CDP-diacylglycerol biosynthesis in Corynebacterium mustelae

Class: Phospholipid metabolism. Proteins placed by automatic annotation (unreviewed entries).

Sub-pathway: CDP-diacylglycerol from sn-glycerol 3-phosphate
Step 3 of 3: phosphatidate cytidylyltransferase (EC 2.7.7.41). Genes: cdsA (CMUST_09525, A0A0G3GYJ7)
  a 1,2-diacyl-sn-glycero-3-phosphate + CTP + H(+) = a CDP-1,2-diacyl-sn-glycerol + diphosphate [RHEA:16229]
